Glycerol degradation via glycerol kinase pathway in Brucella gallinifaecis

Class: Polyol metabolism. Proteins placed by automatic annotation (unreviewed entries).

Sub-pathway: sn-glycerol 3-phosphate from glycerol
Step 1 of 1: glycerol kinase (EC 2.7.1.30). Genes: glpK (FHY56_11775, A0A502BPK4)
  glycerol + ATP = sn-glycerol 3-phosphate + ADP + H(+) [RHEA:21644]
